tRNA modification in Emergencia timonensis CE91-St48

Genome GCF_022845775.1 (Clostridia); 35 of 67 orthologous groups present.

- DusA, tRNA-dihydrouridine synthase (COG0042; EC 1.3.1.91): MWM00_RS03970 (WP_067535954.1, 320 aa)
- MiaA, tRNA A37 N6-isopentenylltransferase MiaA (COG0324; EC 2.5.1.75): MWM00_RS09575 (WP_118334862.1, 308 aa)
- MiaB, tRNA A37 methylthiotransferase MiaB (COG0621; EC 2.8.4.3): MWM00_RS09290 (WP_182435514.1, 436 aa), MWM00_RS10495 (WP_118334612.1, 438 aa), MWM00_RS14625 (WP_207663776.1, 433 aa)
- TsaB, tRNA A37 threonylcarbamoyladenosine modification protein TsaB (COG1214): MWM00_RS04060 (WP_118336684.1, 264 aa)
- TsaC, tRNA A37 threonylcarbamoyladenosine synthetase subunit TsaC/SUA5/YrdC (COG0009; EC 2.7.7.87): MWM00_RS01635 (WP_118335895.1, 334 aa)
- TsaD, tRNA A37 threonylcarbamoyltransferase TsaD (COG0533; EC 2.3.1.234): MWM00_RS04075 (WP_067536019.1, 338 aa), MWM00_RS09650 (WP_182435510.1, 313 aa)
- TsaE, tRNA A37 threonylcarbamoyladenosine biosynthesis protein TsaE (COG0802): MWM00_RS04055 (WP_227142655.1, 139 aa)
- TcdA, tRNA A37 threonylcarbamoyladenosine dehydratase (COG1179): MWM00_RS05375 (WP_067538178.1, 230 aa), MWM00_RS19680 (WP_118336635.1, 211 aa)
- TrmB, tRNA G46 N7-methylase TrmB (COG0220; EC 2.1.1.33): MWM00_RS18845 (WP_118336703.1, 212 aa)
- TrmD, tRNA G37 N-methylase TrmD (COG0336; EC 2.1.1.228): MWM00_RS07610 (WP_118335286.1, 243 aa)
- MnmA, tRNA U34 2-thiouridine synthase MnmA/TrmU, contains the PP-loop ATPase domain (COG0482; EC 2.8.1.13): MWM00_RS09405 (WP_067542014.1, 363 aa)
- MnmE, tRNA U34 5-carboxymethylaminomethyl modifying GTPase MnmE/TrmE (COG0486): MWM00_RS20330 (WP_118335685.1, 458 aa)
- MnmG, tRNA U34 5-carboxymethylaminomethyl modifying enzyme MnmG/GidA (COG0445): MWM00_RS20325 (WP_227142537.1, 625 aa)
- PcnB, tRNA nucleotidyltransferase/poly(A) polymerase (COG0617; EC 2.7.7.72): MWM00_RS03210 (WP_118336477.1, 384 aa), MWM00_RS04690 (WP_067536386.1, 425 aa)
- QueA, S-adenosylmethionine:tRNA-ribosyltransferase-isomerase (queuine synthetase) (COG0809; EC 2.4.99.17): MWM00_RS08830 (WP_118335041.1, 347 aa)
- SpoU, tRNA G18 (ribose-2'-O)-methylase SpoU (COG0566; EC 2.1.1.34): MWM00_RS13525 (WP_067540325.1, 275 aa), MWM00_RS19015 (WP_118336630.1, 245 aa)
- TadA, tRNA(Arg) A34 adenosine deaminase TadA (COG0590; EC 3.5.4.33): MWM00_RS01375 (WP_227142417.1, 156 aa)
- RluF, tRNA(Tyr)-35 pseudouridylate synthase RluF (COG1187): MWM00_RS03620 (WP_067535723.1, 235 aa)
- Tgt, Queuine/archaeosine tRNA-ribosyltransferase (COG0343; EC 2.4.2.29): MWM00_RS08960 (WP_067542254.1, 373 aa)
- TilS, tRNA(Ile)-lysidine synthase TilS/MesJ or tRNA-C32 2-thiocytidine synthase TtcA (COG0037; EC 6.3.4.19;EC 2.8.1.-): MWM00_RS03950 (WP_082907399.1, 465 aa)
- TmcAL, tRNA(Met) C34-N4-acetylcytidine synthase TmcAL (COG1323; EC 6.3.4.-): MWM00_RS09250 (WP_118334941.1, 371 aa)
- Trm4, tRNA-C34 or C48 C5-methylase Trm4/Trm9 (COG0144; EC:2.1.1.229;EC 2.1.1.-): MWM00_RS08640 (WP_118335092.1, 428 aa)
- TrmA, tRNA/tmRNA/rRNA uracil-C5-methylase, TrmA/RlmC/RlmD family (COG2265; EC 2.1.1.35;EC 2.1.1.189;EC 2.1.1.190): MWM00_RS08965 (WP_067542251.1, 391 aa), MWM00_RS16565 (WP_118333195.1, 687 aa)
- TrmFO, Folate-dependent tRNA-U54 methylase TrmFO/GidA (COG1206; EC 2.1.1.74): MWM00_RS03615 (WP_118336423.1, 418 aa)
- CmoB, tRNA-U34 carboxymethyltransferase CmoB (COG0500; EC 2.5.1.-): MWM00_RS14305 (WP_067539942.1, 381 aa)
- CmoM, tRNA-U34 5-carboxymethoxyuridine methylase CmoM (COG2227; EC:2.1.1.-): MWM00_RS12475 (WP_118333886.1, 276 aa), MWM00_RS13655 (WP_118333741.1, 223 aa)
- TapT, tRNA-U47 aminocarboxypropyltransferase TapT (COG1187; EC:2.5.1.25): MWM00_RS03620 (WP_067535723.1, 235 aa)
- TrmK, tRNA-A22 N1-methylase (COG2384; EC 2.1.1.217): MWM00_RS09980 (WP_118334771.1, 243 aa)
- TrmL, tRNA(Leu) C34 or U34 (ribose-2'-O)-methylase TrmL, contains SPOUT domain (COG0219; EC 2.1.1.207): MWM00_RS10310 (WP_118334671.1, 156 aa)
- TrmN6, tRNA1(Val) A37 N6-methylase TrmN6 (COG4123; EC 2.1.1.223): MWM00_RS17340 (WP_067538286.1, 246 aa)
- TrmO, tRNA (Thr-GGU) A37 N6-methylase (COG1720; EC 2.1.1.-): MWM00_RS06710 (WP_067537799.1, 158 aa), MWM00_RS14955 (WP_067539584.1, 226 aa)
- TrmR, tRNA 5-hydroxyU34 O-methylase TrmR/YrrM (COG4122; EC 2.1.1.-): MWM00_RS09810 (WP_067541846.1, 218 aa)
- Trm14, tRNA-G6 N2-methylase Trm14 (COG0116; EC 2.1.1.256): MWM00_RS17695 (WP_118336317.1, 375 aa)
- TruA, tRNA-U38,U39,U40 pseudouridine synthase TruA (COG0101; EC 5.4.99.12): MWM00_RS03320 (WP_118336464.1, 264 aa)
- TruB, tRNA-U55 pseudouridine synthase TruB (COG0130; EC 5.4.99.25): MWM00_RS08025 (WP_118335188.1, 321 aa)
Not found in this genome: MiaE (COG4445), Bud32 (COG3642), Pcc1 (COG2892), Trm11 (COG1041), MnmC (COG4121), QueC (COG0603), QueD (COG0720), QueE (COG0602), QueFC (COG0780), QueG (COG1600), CCA1 (COG1746), Cgi121 (COG1617), Gcd14 (COG2519), Pus10 (COG1258), SEN2 (COG1676), SelU (COG2603), Tan1 (COG1818), Thg1 (COG4021), TiaS (COG1571), TmcA (COG1444), Trl1 (COG5324), Trm5 (COG2520), Trm7 (COG0293), TrmJ (COG0565), Dcm (COG0270), TrmY (COG1901), Trm1 (COG1867), Trm10 (COG2419), TruD (COG0585), Tyw1 (COG0731), Tyw3 (COG1590),  (COG2117)
